Path2Models BMID000000141766: Galactose metabolism
Organism: Thermoanaerobacter brockii subsp. finnii (strain ATCC 43586 / DSM 3389 / AKO-1)
27 reactions and 18 genes.
The model assigns no subsystems; reactions are grouped by the KEGG pathway of their KEGG reaction, so a group may be only a fragment of its pathway. Arrows are two-way because the pipeline did not curate directions.

1. alpha-D-Glucose 1-phosphate 1,6-phosphomutase, EC 5.4.2.10, 5.4.2.2, 5.4.2.5, 5.4.2.6, 5.4.2.8
   alpha-D-glucose 6-phosphate(2-) <-> alpha-D-glucose 1-phosphate(2-)  (intracellular)
   Genes: Thebr_1593
   KEGG R00959

2. UTP:alpha-D-glucose-1-phosphate uridylyltransferase, EC 2.7.7.9
   H(+) + diphosphate(3-) + UDP-D-glucose(2-) <-> H(+) + UTP (3-) + alpha-D-glucose 1-phosphate(2-)  (intracellular)
   Genes: Thebr_1592
   KEGG R00289

3. UDP-glucose:alpha-D-galactose-1-phosphate uridylyltransferase, EC 2.7.7.12
   alpha-D-galactose 1-phosphate(2-) + UDP-D-glucose(2-) <-> alpha-D-glucose 1-phosphate(2-) + UDP-alpha-D-galactose  (intracellular)
   Genes: Thebr_0620 or Thebr_2052
   KEGG R00955

4. UDP-glucose 4-epimerase, EC 5.1.3.2
   UDP-D-glucose(2-) <-> UDP-alpha-D-galactose  (intracellular)
   Genes: Thebr_0622
   KEGG R00291

5. UTP:alpha-D-galactose-1-phosphate uridylyltransferase, EC 2.7.7.10
   H(+) + diphosphate(3-) + UDP-alpha-D-galactose <-> H(+) + UTP (3-) + alpha-D-galactose 1-phosphate(2-)  (intracellular)
   Genes: Thebr_0620 or Thebr_2052
   KEGG R00502

6. ATP:D-galactose 1-phosphotransferase, EC 2.7.1.6
   H(+) + alpha-D-galactose 1-phosphate(2-) + ADP <-> ATP + D-galactopyranose  (intracellular)
   Genes: Thebr_0621
   KEGG R01092

7. R03634, EC 3.2.1.22
   raffinose + D-galactopyranose <-> stachyose + H2O  (intracellular)
   Genes: Thebr_0628
   KEGG R03634, R06152

8. Stachyose fructohydrolase, EC 3.2.1.26
   stachyose + H2O <-> beta-D-fructofuranose + manninotriose  (intracellular)
   Genes: Thebr_0646
   KEGG R03635, R06101

9. R05549, EC 3.2.1.22
   melibiose + D-galactopyranose <-> manninotriose + H2O  (intracellular)
   Genes: Thebr_0628
   KEGG R05549, R06096

10. sucrose glucohydrolase, EC 3.2.1.10, 3.2.1.20, 3.2.1.26, 3.2.1.48
   sucrose + H2O <-> beta-D-fructofuranose + D-glucopyranose  (intracellular)
   Genes: Thebr_0006
   KEGG R00801, R06087

11. Raffinose fructohydrolase, EC 3.2.1.26
   H2O + raffinose <-> melibiose + beta-D-fructofuranose  (intracellular)
   Genes: Thebr_0646
   KEGG R02410, R06100

12. melibiose galactohydrolase, EC 3.2.1.20, 3.2.1.22
   melibiose + H2O <-> D-glucopyranose + D-galactopyranose  (intracellular)
   Genes: Thebr_0628
   KEGG R01101, R06091

13. Raffinose galactohydrolase, EC 3.2.1.22
   H2O + raffinose <-> sucrose + D-galactopyranose  (intracellular)
   Genes: Thebr_0628
   KEGG R01103, R06070

14. Galactosylglycerol galactohydrolase, EC 3.2.1.22
   H2O + 3-beta-D-galactosyl-sn-glycerol <-> alditol + D-galactopyranose  (intracellular)
   Genes: Thebr_0628
   KEGG R01104

15. Epimelibiose galactohydrolase, EC 3.2.1.22
   H2O + Epimelibiose <-> D-mannopyranose + D-galactopyranose  (intracellular)
   Genes: Thebr_0628
   KEGG R01329, R06142

16. Melibiitol galactohydrolase, EC 3.2.1.22
   H2O + 1-O-β-D-glucopyranosyl-D-mannitol <-> D-glucitol + D-galactopyranose  (intracellular)
   Genes: Thebr_0628
   KEGG R02926

17. 3-O-alpha-D-Galactosyl-1D-myo-inositol galactohydrolase, EC 3.2.1.22
   H2O + alpha-D-galactosyl-(1->3)-1D-myo-inositol <-> myo-inositol + D-galactopyranose  (intracellular)
   Genes: Thebr_0628
   KEGG R01194, R06093

18. Lactose galactohydrolase, EC 3.2.1.108, 3.2.1.23
   H2O + lactose <-> D-galactopyranose + alpha-D-glucose  (intracellular)
   Genes: Thebr_0629
   KEGG R01678, R06098

19. ATP:alpha-D-glucose 6-phosphotransferase, EC 2.7.1.1, 2.7.1.2
   H(+) + alpha-D-glucose 6-phosphate(2-) + ADP <-> ATP + alpha-D-glucose  (intracellular)
   Genes: Thebr_0593 or Thebr_1017 or Thebr_2201
   KEGG R01786

20. alpha-D-Glucose 6-phosphate phosphohydrolase, EC 3.1.3.9
   H2O + alpha-D-glucose 6-phosphate(2-) <-> phosphate + alpha-D-glucose  (intracellular)
   Genes: Thebr_0593 or Thebr_1017 or Thebr_2201
   KEGG R01788

21. Galactan galactohydrolase, EC 3.2.1.23
   H2O + galactan <-> galactan + D-galactopyranose  (intracellular)
   Genes: Thebr_0629
   KEGG R01105, R06202

22. UTP:D-Tagatose 6-phosphate 1-phosphotransferase, EC 2.7.1.11
   2 H(+) + D-tagatose 1,6-bisphosphate + UDP <-> UTP (3-) + D-tagatofuranose 6-phosphate(2-)  (intracellular)
   Genes: Thebr_0507 or Thebr_0701
   KEGG R03238

23. ATP:D-tagatose-6-phosphate 1-phosphotransferase, EC 2.7.1.11, 2.7.1.144, 2.7.1.145, 2.7.1.56
   H(+) + D-tagatose 1,6-bisphosphate + ADP <-> ATP + D-tagatofuranose 6-phosphate(2-)  (intracellular)
   Genes: Thebr_0507 or Thebr_0701
   KEGG R03236

24. CTP:D-Tagatose 6-phosphate 1-phosphotransferase, EC 2.7.1.11
   2 H(+) + D-tagatose 1,6-bisphosphate + CDP <-> CTP(3-) + D-tagatofuranose 6-phosphate(2-)  (intracellular)
   Genes: Thebr_0507 or Thebr_0701
   KEGG R03237

25. ITP:D-Tagatose 6-phosphate 1-phosphotransferase, EC 2.7.1.11
   2 H(+) + D-tagatose 1,6-bisphosphate + IDP <-> ITP(3-) + D-tagatofuranose 6-phosphate(2-)  (intracellular)
   Genes: Thebr_0507 or Thebr_0701
   KEGG R03239

26. Protein-N(pai)-phosphohistidine:sugar N(pai)-phosphotransferase, EC 2.7.1.69
   2 H(+) + galactitol 1-phosphate + Protein histidine <-> galactitol + Protein N(pi)-phospho-L-histidine  (intracellular)
   Genes: Thebr_2125 or Thebr_2126
   KEGG R05570

27. D-Galactonate hydro-lyase, EC 4.2.1.6
   D-galactonate <-> 2-dehydro-3-deoxy-D-galactonate + H2O  (intracellular)
   Genes: Thebr_2120
   KEGG R03033

Genes: Thebr_1593, Thebr_0593, Thebr_1017, Thebr_2201, Thebr_1592, Thebr_2125, Thebr_2126, Thebr_0628, Thebr_0507, Thebr_0701, Thebr_0646, Thebr_0006, Thebr_0629, Thebr_0622, Thebr_0620, Thebr_2052, Thebr_0621, Thebr_2120